Brenneria nigrifluens ATCC 13028

Carbohydrate-active enzymes of this genome, by CAZy family (locus or protein name [GenBank protein]).
Taxonomy ID: 55210
Lineage: cellular organisms; Bacteria; Pseudomonadati; Pseudomonadota; Gammaproteobacteria; Enterobacterales; Pectobacteriaceae; Brenneria
Glycoside Hydrolases (GH) in 41 proteins; GlycosylTransferases (GT) in 37 proteins; Polysaccharide Lyases (PL) in 5 proteins; Carbohydrate Esterases (CE) in 4 proteins; Carbohydrate-Binding Modules (CBM) in 6 proteins

GH1
  EH206_08695 [QCR04248.1]
  EH206_00050 [QCR02751.1]
GH3
  EH206_08445 [QCR06876.1]
  EH206_07965 (BglX) [QCR04121.1]
  EH206_03950 [QCR03438.1]
GH4
  EH206_09050 [QCR04311.1]
GH13
  EH206_08595 (fragment) [QCR04229.1]
GH19
  EH206_11030 [QCR04657.1]
  EH206_12370 [QCR04905.1]
GH23
  EH206_03075 [QCR03282.1]
  EH206_16365 [QCR05618.1]
  EH206_17785 (MltC) [QCR05867.1]
  EH206_05810 (MltF) [QCR06841.1]
  EH206_09905 [QCR04459.1]
GH23+CBM50+CBM50
  EH206_05340 [QCR03664.1]
GH24
  EH206_09800 [QCR04440.1]
  EH206_21870 [QCR06565.1]
  EH206_13690 [QCR05145.1]
GH28
  EH206_01265 [QCR02964.1]
GH31
  EH206_12680 [QCR04961.1]
GH32
  EH206_20265 [QCR07043.1]
GH36
  EH206_09325 [QCR04358.1]
GH37
  EH206_08900 (TreF) [QCR04286.1]
  EH206_08475 (TreA) [QCR04207.1]
GH51
  EH206_03610 [QCR03378.1]
GH68
  levansucrase (Brs-LS; EH206_19850) [QCR06203.1]
GH73
  EH206_13525 (FlgJ) [QCR05115.1]
GH77
  EH206_01845 [QCR03067.1]
GH102
  EH206_17655 [QCR05845.1]
GH103
  EH206_17140 [QCR05756.1]
GH105
  EH206_00435 [QCR02821.1]
  EH206_04375 [QCR03513.1]
GH140
  EH206_16645 [QCR05666.1]
GH186
  EH206_08270 [QCR04170.1]
  EH206_01035 [QCR02926.1]
GHnc
  EH206_19480 [QCR06150.1]
  EH206_08400 (MltG) [QCR04193.1]
GT1
  EH206_14205 [QCR06953.1]
GT2
  EH206_08275 (MdoH) [QCR04171.1]
  EH206_00915 [QCR02903.1]
  EH206_15250 [QCR05422.1]
  EH206_22580 [QCR06686.1]
  EH206_15225 [QCR05417.1]
  EH206_15220 [QCR05416.1]
  EH206_09385 [QCR04369.1]
GT4
  EH206_00940 [QCR02907.1]
  EH206_15200 [QCR05412.1]
  EH206_14200 [QCR05235.1]
  EH206_14195 [QCR05234.1]
GT5
  EH206_01695 (GlgA) [QCR03040.1]
GT8
  EH206_00930 [QCR02906.1]
GT9
  EH206_00955 (RfaC) [QCR02910.1]
  EH206_00945 (RfaQ) [QCR02908.1]
  EH206_00830 [QCR06772.1]
  EH206_00960 (RfaF) [QCR02911.1]
GT19
  EH206_17440 [QCR05805.1]
GT20
  EH206_08905 [QCR04287.1]
GT26
  EH206_01340 [QCR02979.1]
GT28
  EH206_03540 (MurG) [QCR03365.1]
GT30
  EH206_00840 [QCR02891.1]
GT35
  EH206_01840 [QCR03066.1]
  EH206_01700 [QCR03041.1]
GT41
  EH206_13420 [QCR05095.1]
GT51
  EH206_20705 [QCR06354.1]
  EH206_05530 [QCR03696.1]
  EH206_01970 [QCR03090.1]
GT56
  EH206_01330 [QCR02977.1]
GT81
  EH206_10655 [QCR04590.1]
GT84+GH189+GH94
  EH206_07425 [QCR04023.1]
GT119
  EH206_03535 (FtsW) [QCR03364.1]
  EH206_15795 (RodA) [QCR05514.1]
GT120
  EH206_01335 [QCR02978.1]
GT121
  EH206_00950 [QCR02909.1]
GTnc
  EH206_15205 [QCR05413.1]
PL1
  EH206_02105 [QCR03114.1]
PL2
  EH206_11725 [QCR04786.1]
PL3
  EH206_09620 [QCR04409.1]
PL22
  EH206_11840 [QCR04807.1]
PL26
  EH206_21505 [QCR06495.1]
CE4
  EH206_18895 (PuuE) [QCR06054.1]
CE9
  EH206_15660 [QCR05493.1]
CE11
  EH206_03570 [QCR06806.1]
CE12
  EH206_05840 [QCR06842.1]
CBM18
  EH206_04700 [QCR03566.1]
CBM48+GH13
  EH206_01680 (GlgB) [QCR03037.1]
  EH206_01685 (GlgX) [QCR03038.1]
CBM50
  EH206_04460 (NlpD) [QCR06823.1]
CBM50+CBM50
  EH206_02890 (AmiB) [QCR03247.1]